Fatty acid beta-oxidation in Mesorhizobium temperatum

Class: Lipid metabolism. Proteins placed by automatic annotation (unreviewed entries).

Member: long-chain-acyl-CoA dehydrogenase (EC 1.3.8.8); medium-chain acyl-CoA dehydrogenase (EC 1.3.8.7). Genes: fadE (CIT26_05960, A0A271LSW8)
  a long-chain 2,3-saturated fatty acyl-CoA + oxidized [electron-transfer flavoprotein] + H(+) = a long-chain (2E)-enoyl-CoA + reduced [electron-transfer flavoprotein] [RHEA:17721]
  a medium-chain 2,3-saturated fatty acyl-CoA + oxidized [electron-transfer flavoprotein] + H(+) = a medium-chain (2E)-enoyl-CoA + reduced [electron-transfer flavoprotein] [RHEA:14477]
Member: 3-hydroxyacyl-CoA dehydrogenase (EC 1.1.1.35). Genes: CIT26_16405 (A0A271LK49), CIT26_05970 (A0A271LTE2)
  a (3S)-3-hydroxyacyl-CoA + NAD(+) = a 3-oxoacyl-CoA + NADH + H(+) [RHEA:22432]
